Tryptophan metabolism - Thunnus thynnus (Atlantic bluefin tuna)
KEGG pathway tty00380
Organism: Thunnus thynnus (Atlantic bluefin tuna) (Eukaryotes > Animals > Fishes > other Teleostei)
Projected from a reference pathway through KEGG orthologs, so not all of it need apply to this organism.
Class: Metabolism > Amino acid metabolism

Tryptophan metabolism, tryptophan => kynurenine => 2-aminomuconate (module M00038, complete in this genome):
1) L-Tryptophan => L-Formylkynurenine. L-Tryptophan + Oxygen <=> L-Formylkynurenine (R00678, EC 1.13.11.11, 1.13.11.52). Catalysed by tryptophan 2,3-dioxygenase: tdo2a (137189809); indoleamine 2,3-dioxygenase: ido1 (137194831), 137197157.
2) L-Formylkynurenine => L-Kynurenine. Reaction R01959. No gene is listed for this step.
3) L-Kynurenine => 3-Hydroxy-L-kynurenine. Reaction R01960. No gene is listed for this step.
4) 3-Hydroxy-L-kynurenine => 3-Hydroxyanthranilate. 3-Hydroxy-L-kynurenine + H2O <=> 3-Hydroxyanthranilate + L-Alanine (R02668, EC 3.7.1.3). Catalysed by kynureninase: kynu (137177147).
5) 3-Hydroxyanthranilate => 2-Amino-3-carboxymuconate semialdehyde. 3-Hydroxyanthranilate + Oxygen <=> 2-Amino-3-carboxymuconate semialdehyde (R02665, EC 1.13.11.6). Catalysed by 3-hydroxyanthranilate 3,4-dioxygenase: haao (137196654).
6) 2-Amino-3-carboxymuconate semialdehyde => 2-Aminomuconate semialdehyde. 2-Amino-3-carboxymuconate semialdehyde <=> 2-Aminomuconate semialdehyde + CO2 (R04323, EC 4.1.1.45). Catalysed by aminocarboxymuconate-semialdehyde decarboxylase: acmsd (137192091).
7) 2-Aminomuconate semialdehyde => 2-Aminomuconate. 2-Aminomuconate semialdehyde + NAD+ + H2O <=> 2-Aminomuconate + H+ + NADH (R03889, EC 1.2.1.32). Catalysed by aminomuconate-semialdehyde dehydrogenase: aldh8a1 (137169713).

Melatonin biosynthesis, animals, tryptophan => serotonin => melatonin (module M00037, complete in this genome):
1) L-Tryptophan => 5-Hydroxy-L-tryptophan. Tetrahydrobiopterin + L-Tryptophan + Oxygen <=> 5-Hydroxy-L-tryptophan + Dihydrobiopterin + H2O (R01814, EC 1.14.16.4). Catalysed by tryptophan 5-monooxygenase: tph1a (137183161), tph2 (137183585), 137187646.
2) 5-Hydroxy-L-tryptophan => Serotonin. 5-Hydroxy-L-tryptophan <=> Serotonin + CO2 (R02701, EC 4.1.1.28). Catalysed by aromatic-L-amino-acid/L-tryptophan decarboxylase: ddc (137191767).
3) Serotonin => N-Acetylserotonin. Acetyl-CoA + Serotonin <=> CoA + N-Acetylserotonin (R02911, EC 2.3.1.87). Catalysed by arylalkylamine N-acetyltransferase: 137168452, aanat1 (137175450), aanat2 (137201050).
4) N-Acetylserotonin => Melatonin. S-Adenosyl-L-methionine + N-Acetylserotonin <=> S-Adenosyl-L-homocysteine + Melatonin (R03130, EC 2.1.1.4). Catalysed by acetylserotonin O-methyltransferase: asmt (137192526), asmt2 (137200413).

Further reactions:
L-Tryptophan => Tryptamine. L-Tryptophan <=> Tryptamine + CO2 (R00685, EC 4.1.1.105, 4.1.1.28). Catalysed by aromatic-L-amino-acid/L-tryptophan decarboxylase: ddc.
3-Hydroxyanthranilate => Cinnavalininate. 2 3-Hydroxyanthranilate + 4 Oxygen <=> Cinnavalininate + 2 Superoxide + 2 Hydrogen peroxide + 2 H+ (R02670, EC 1.11.1.6). Catalysed by catalase: cat (137183377).
Indole-3-acetaldehyde => Indole-3-acetate. Indole-3-acetaldehyde + NAD+ + H2O <=> Indole-3-acetate + NADH + H+ (R02678, EC 1.2.1.3). Catalysed by aldehyde dehydrogenase (NAD+): aldh16a1 (137168488), 137185612, 137185613, 137192016, aldh3a2b (137195772); aldehyde dehydrogenase family 9 member A1: aldh9a1a.1 (137188307), aldh9a1b (137193847); aldehyde dehydrogenase family 7 member A1: aldh7a1 (137187736).
L-Tryptophan => Indolepyruvate. L-Tryptophan + H2O + Oxygen <=> Indolepyruvate + Ammonia + Hydrogen peroxide (R00677, EC 1.4.3.2). Catalysed by L-amino-acid oxidase: 137175200.
L-Formylkynurenine => Formylanthranilate. L-Formylkynurenine + H2O <=> Formylanthranilate + L-Alanine (R03936, EC 3.7.1.3). Catalysed by kynureninase: kynu.
L-Kynurenine => Anthranilate. L-Kynurenine + H2O <=> Anthranilate + L-Alanine (R00987, EC 3.7.1.3). Catalysed by kynureninase: kynu.
L-Kynurenine => 4-(2-Aminophenyl)-2,4-dioxobutanoate. L-Kynurenine + 2-Oxoglutarate <=> 4-(2-Aminophenyl)-2,4-dioxobutanoate + L-Glutamate (R01956, EC 2.6.1.7). Catalysed by kynurenine---oxoglutarate transaminase / cysteine-S-conjugate beta-lyase / glutamine---phenylpyruvate transaminase: kyat1 (137170526); kynurenine/2-aminoadipate aminotransferase: aadat (137174761).
3-Hydroxy-L-kynurenine => 4-(2-Amino-3-hydroxyphenyl)-2,4-dioxobutanoate. 3-Hydroxy-L-kynurenine + 2-Oxoglutarate <=> 4-(2-Amino-3-hydroxyphenyl)-2,4-dioxobutanoate + L-Glutamate (R04171, EC 2.6.1.7). Catalysed by kynurenine---oxoglutarate transaminase / cysteine-S-conjugate beta-lyase / glutamine---phenylpyruvate transaminase: kyat1; kynurenine/2-aminoadipate aminotransferase: aadat.
3-Hydroxykynurenamine => 4,8-Dihydroxyquinoline. 3-Hydroxykynurenamine + Oxygen <=> 4,8-Dihydroxyquinoline + Ammonia + Hydrogen peroxide (R04907, EC 1.4.3.4). Catalysed by monoamine oxidase: si:ch211-127i16.2 (137171142), maoa (137192991).
2-Oxoadipate => Glutaryl-CoA. 2-Oxoadipate + CoA + NAD+ <=> Glutaryl-CoA + CO2 + NADH + H+ (R01933, EC 1.2.1.-). Catalysed by dihydrolipoyl dehydrogenase: dldh (137183621); 2-oxoglutarate dehydrogenase E2 component (dihydrolipoamide succinyltransferase): 137169116, dlst (137199254); 2-oxoadipate dehydrogenase E1 component: dhtkd1 (137183270).
Glutaryl-CoA => Crotonoyl-CoA. Glutaryl-CoA + Electron-transferring flavoprotein <=> Crotonoyl-CoA + Reduced electron-transferring flavoprotein + CO2 (R02488, EC 1.3.8.6). Catalysed by glutaryl-CoA dehydrogenase: gcdha (137179169), gcdhb (137201021).
Crotonoyl-CoA => (S)-3-Hydroxybutanoyl-CoA. (S)-3-Hydroxybutanoyl-CoA <=> Crotonoyl-CoA + H2O (R03026, EC 4.2.1.17). Catalysed by enoyl-CoA hydratase: echs1 (137196969); enoyl-CoA hydratase / 3-hydroxyacyl-CoA dehydrogenase / 3,2-trans-enoyl-CoA isomerase: ehhadh (137192590); enoyl-CoA hydratase / long-chain 3-hydroxyacyl-CoA dehydrogenase: hadhab (137199290).
(S)-3-Hydroxybutanoyl-CoA => Acetoacetyl-CoA. (S)-3-Hydroxybutanoyl-CoA + NAD+ <=> Acetoacetyl-CoA + NADH + H+ (R01975, EC 1.1.1.35). Catalysed by 3-hydroxyacyl-CoA dehydrogenase: hadh (137179845); enoyl-CoA hydratase / 3-hydroxyacyl-CoA dehydrogenase / 3,2-trans-enoyl-CoA isomerase: ehhadh.
Acetoacetyl-CoA => Acetyl-CoA. 2 Acetyl-CoA <=> CoA + Acetoacetyl-CoA (R00238, EC 2.3.1.9). Catalysed by acetyl-CoA C-acetyltransferase: acat2 (137168947), acat1 (137195203).
5-Hydroxy-L-tryptophan => 5-Hydroxy-N-formylkynurenine. 5-Hydroxy-L-tryptophan + Oxygen <=> 5-Hydroxy-N-formylkynurenine (R02702, EC 1.13.11.52). Catalysed by indoleamine 2,3-dioxygenase: ido1, 137197157.
5-Hydroxykynurenine => 5-Hydroxykynurenamine. 5-Hydroxykynurenamine + CO2 <=> 5-Hydroxykynurenine (R04909, EC 4.1.1.28). Catalysed by aromatic-L-amino-acid/L-tryptophan decarboxylase: ddc.
5-Hydroxykynurenamine => 4,6-Dihydroxyquinoline. 5-Hydroxykynurenamine + H2O + Oxygen <=> 4,6-Dihydroxyquinoline + Ammonia + Hydrogen peroxide + H2O (R04908, EC 1.4.3.4). Catalysed by monoamine oxidase: si:ch211-127i16.2, maoa.
Serotonin => 5-Hydroxyindoleacetaldehyde. Serotonin + H2O + Oxygen <=> 5-Hydroxyindoleacetaldehyde + Ammonia + Hydrogen peroxide (R02908, EC 1.4.3.4). Catalysed by monoamine oxidase: si:ch211-127i16.2, maoa.
5-Hydroxyindoleacetaldehyde => 5-Hydroxyindoleacetate. 5-Hydroxyindoleacetaldehyde + NAD+ + H2O <=> 5-Hydroxyindoleacetate + H+ + NADH (R04903, EC 1.2.1.3). Catalysed by aldehyde dehydrogenase (NAD+): aldh16a1, 137185612, 137185613, 137192016, aldh3a2b; aldehyde dehydrogenase family 9 member A1: aldh9a1a.1, aldh9a1b; aldehyde dehydrogenase family 7 member A1: aldh7a1.
5-Hydroxyindoleacetate => 5-Methoxyindoleacetate. S-Adenosyl-L-methionine + 5-Hydroxyindoleacetate <=> S-Adenosyl-L-homocysteine + 5-Methoxyindoleacetate (R04905, EC 2.1.1.4). Catalysed by acetylserotonin O-methyltransferase: asmt, asmt2.
5-Hydroxyindoleacetaldehyde => 5-Hydroxyindoleacetate. 5-Hydroxyindoleacetaldehyde + Oxygen + H2O <=> 5-Hydroxyindoleacetate + Hydrogen peroxide (R04904, EC 1.2.3.1). Catalysed by aldehyde oxidase: aox5 (137176733), aox6 (137177122).
Serotonin => Formyl-5-hydroxykynurenamine. Serotonin + Oxygen <=> Formyl-5-hydroxykynurenamine (R02909, EC 1.13.11.52). Catalysed by indoleamine 2,3-dioxygenase: ido1, 137197157.
Melatonin => Formyl-N-acetyl-5-methoxykynurenamine. Melatonin + Oxygen <=> Formyl-N-acetyl-5-methoxykynurenamine (R03628, EC 1.13.11.52). Catalysed by indoleamine 2,3-dioxygenase: ido1, 137197157.
Melatonin => 6-Hydroxymelatonin. Melatonin + [Reduced NADPH---hemoprotein reductase] + Oxygen <=> 6-Hydroxymelatonin + [Oxidized NADPH---hemoprotein reductase] + H2O (R03629, EC 1.14.14.1). Catalysed by cytochrome P450 family 1 subfamily B1: cyp1b1 (137196706).
Tryptamine => Indole-3-acetaldehyde. Tryptamine + H2O + Oxygen <=> Indole-3-acetaldehyde + Ammonia + Hydrogen peroxide (R02173, EC 1.4.3.22, 1.4.3.4). Catalysed by monoamine oxidase: si:ch211-127i16.2, maoa; diamine oxidase: aoc1 (137172866).

Modules complete in this genome:
Melatonin biosynthesis, animals, tryptophan => serotonin => melatonin (M00037)
Tryptophan metabolism, tryptophan => kynurenine => 2-aminomuconate (M00038)
NAD biosynthesis, tryptophan => quinolinate => NAD (M00912)
